EMBL GEMs Thermocrispum agreste DSM 44070: Lipopolysaccharide Biosynthesis / Recycling
Organism: Thermocrispum agreste DSM 44070
4 reactions.
The model file names no subsystems; reactions are grouped by the subsystem or pathway that their identifiers have in BiGG, VMH, KEGG or MetaCyc, so a group may be only a fragment of its pathway.

reaction | equation | compartment | EC | gene rule | PMID
OGLT: Galactosyltransferase LPS O antigen biosynthesis | Undecaprenyl phosphate + UDPgalactose → UMP + Undecaprenyl-diphosphate-galactose | cytosol | - | - | -
ORLT: Rhamnosyl transferase LPS O antigen biosynthesis | DTDP-L-rhamnose + Undecaprenyl-diphosphate-galactose → DTDP + H+ + Undecaprenyl-diphosphate-galactose-rhamnose | cytosol | - | - | -
OMLT: Mannosyl transferase LPS O antigen biosynthesis | GDP-D-mannose + Undecaprenyl-diphosphate-galactose-rhamnose → GDP + H+ + Undecaprenyl-diphosphate-galactose-rhamnose-mannose | cytosol | - | - | -
OALT: Abequosyl transferase LPS O antigen biosynthesis | Undecaprenyl-diphosphate-galactose-rhamnose-mannose + CDP-abequose → CDP + H+ + Undecaprenyl diphosphate galactose-rhamnose-mannose-abequose | cytosol | - | - | -